L-asparagine biosynthesis in Companilactobacillus farciminis

Class: Amino-acid biosynthesis. Proteins placed by automatic annotation (unreviewed entries).

Sub-pathway: L-asparagine from L-aspartate (ammonia route)
Step 1 of 1: aspartate--ammonia ligase (EC 6.3.1.1). Genes: asnA (C5L30_001978, A0A4R5NBG5)
  L-aspartate + NH4(+) + ATP = L-asparagine + AMP + diphosphate + H(+) [RHEA:11372]
